Organism: Homo sapiens
Modification: phosphorylation
Evidence: text mining, prediction, high-throughput screens or automatic expansion of pathway diagrams; not curated as such by hand; the effect may be indirect

Proteins and sites reported downstream:
- ASAP2: Ser822 [PhosphoNetworks]
- CAMKK1: Ser458 [PhosphoNetworks]
- EIF4B: Thr75 [PhosphoNetworks]; Thr195 [PhosphoNetworks]; Ser283 [PhosphoNetworks]; Ser311 [PhosphoNetworks]; Ser406 [PhosphoNetworks]; Ser418 [PhosphoNetworks]; Thr420 [PhosphoNetworks]; Ser422 [PhosphoNetworks]; Ser424 [PhosphoNetworks]; Ser445 [PhosphoNetworks]
- MDM2: Ser160 [PhosphoNetworks]; Ser166 [PhosphoNetworks]; Ser186 [PhosphoNetworks]; Ser188 [PhosphoNetworks]
- NFATC4: Ser213 [PhosphoNetworks]; Ser289 [PhosphoNetworks]; Ser676 [PhosphoNetworks]
- PRKACA: Ser140 [PhosphoNetworks]; Thr196 [PhosphoNetworks]
- PRKCD: Thr43 [PhosphoNetworks]; Ser302 [PhosphoNetworks]; Ser304 [PhosphoNetworks]; Ser306 [PhosphoNetworks]
- RPS6KA2: Ser106 [PhosphoNetworks]; Ser546 [PhosphoNetworks]
- SF1: Ser82 [Sparser; PMID 28002734]
- SMAD4: Thr277 [PhosphoNetworks]
- SRSF1: Ser201 [PhosphoNetworks]; Ser205 [PhosphoNetworks]; Ser225 [PhosphoNetworks]; Ser227 [PhosphoNetworks]; Ser231 [PhosphoNetworks]; Ser234 [PhosphoNetworks]; Ser244 [PhosphoNetworks]
- SRSF2: Thr29 [PhosphoNetworks]
- ZRANB2: Ser213 [PhosphoNetworks]; Ser217 [PhosphoNetworks]; Ser245 [PhosphoNetworks]; Ser249 [PhosphoNetworks]; Ser275 [PhosphoNetworks]; Ser277 [PhosphoNetworks]; Ser279 [PhosphoNetworks]; Ser280 [PhosphoNetworks]; Ser290 [PhosphoNetworks]; Ser294 [PhosphoNetworks]; Thr303 [PhosphoNetworks]; Ser305 [PhosphoNetworks]; Ser307 [PhosphoNetworks]

Upstream protein: SRPK2
Protein name: SRSF protein kinase 2